Organism: Wansuia hejianensis NSJ-29, genome GCF_014337215.1 (Clostridia); 5 of 7 orthologous groups of one pathway present.

- PncA, Ureidoacrylate amidohydrolase (COG1335; EC 3.5.1.110): H9Q79_RS02910 (WP_118642171.1, 188 aa), H9Q79_RS07385 (WP_249329547.1, 233 aa)
- RidA, Enamine deaminase RidA (COG0251; EC 3.5.99.10): H9Q79_RS05730 (WP_118643947.1, 126 aa)
- NfnB, Malonic semialdehyde reductase (COG0778; EC 1.1.1.298): H9Q79_RS00215 (WP_118645297.1, 254 aa), H9Q79_RS01180 (WP_118648461.1, 257 aa), H9Q79_RS01275 (WP_249329047.1, 172 aa), H9Q79_RS07725 (WP_118645516.1, 173 aa), H9Q79_RS11570 (WP_249328338.1, 166 aa), H9Q79_RS16185 (WP_249328737.1, 173 aa), H9Q79_RS17285 (WP_249328813.1, 472 aa)
- RutF, NADH-flavin reductase (COG1853; EC 1.5.1.42): H9Q79_RS14415 (WP_118646777.1, 188 aa), H9Q79_RS16310 (WP_118644847.1, 169 aa)
- UraA, Xanthine/uracil permease (COG2233): H9Q79_RS09220 (WP_118643556.1, 460 aa)
Not found in this genome: SsuD (COG2141), YdfG (COG4221)

Pathway or system: Pyrimidine degradation.
